Quorum sensing - Xanthomonas tesorieronis
KEGG pathway xts02024
Organism: Xanthomonas tesorieronis (Prokaryotes > Bacteria > other Gammaproteobacteria > Xanthomonas)
Projected from a reference pathway through KEGG orthologs, so not all of it need apply to this organism.
Only part of this genome's gene assignments is listed here.
Class: Cellular Processes > Cellular community - prokaryotes

Genes
  ribA (AB3X08_03030): GTP cyclohydrolase II [K01497; EC 3.5.4.25]
  trpE (AB3X08_20075): anthranilate synthase component I [K01657; EC 4.1.3.27]
  AB3X08_18485: polysaccharide lyase family 1 protein [K01728; EC 4.2.2.2]
  AB3X08_11825: long-chain fatty acid--CoA ligase [K01897; EC 6.2.1.3]
  secA (AB3X08_18025): preprotein translocase subunit SecA [K03070; EC 7.4.2.8]
  secB (AB3X08_01350): preprotein translocase subunit SecB [K03071]
  secE (AB3X08_17260): preprotein translocase subunit SecE [K03073]
  secG (AB3X08_14080): preprotein translocase subunit SecG [K03075]
  secY (AB3X08_17095): preprotein translocase subunit SecY [K03076]
  ffh (AB3X08_15175): signal recognition particle subunit SRP54 [K03106; EC 3.6.5.4]
  ftsY (AB3X08_13875): fused signal recognition particle receptor [K03110]
  yajC (AB3X08_13640): preprotein translocase subunit YajC [K03210]
  yidC (AB3X08_22535): YidC/Oxa1 family membrane protein insertase [K03217]
  hfq (AB3X08_12565): host factor-I protein [K03666]
  AB3X08_07780: transcriptional repressor [K09823]
  ribD (AB3X08_18225): diaminohydroxyphosphoribosylaminopyrimidine deaminase / 5-amino-6-(5-phosphoribosylamino)uracil reductase [K11752; EC 3.5.4.26, 1.1.1.193]
